Organism: Acidianus infernus. Proteins placed by automatic annotation (unreviewed entries).

Sub-pathway: FMN from riboflavin (CTP route)
Step 1 of 1: CTP-dependent riboflavin kinase (EC 2.7.1.161). Genes: ribK (D1867_01155, A0A6A9QF96)
  riboflavin + CTP = CDP + FMN + H(+) [RHEA:25021]

Pathway: FMN biosynthesis (cofactor biosynthesis) in Acidianus infernus.
